Pyruvate fermentation to lactate in Bursaphelenchus okinawaensis

Class: Fermentation. Proteins placed by automatic annotation (unreviewed entries).

Sub-pathway: (S)-lactate from pyruvate
Step 1 of 1: L-lactate dehydrogenase (EC 1.1.1.27). Genes: BOKJ2_LOCUS2814 (A0A811K2X6)
  (S)-lactate + NAD(+) = pyruvate + NADH + H(+) [RHEA:23444]
